Organism: Secale cereale
Source: MapMan bin assignment (PLAZA 5.0)

Genes assigned to this bin (3):
- GWHGASIY021198
- GWHGASIY021214
- GWHGASIY026207

MapMan bin: Coenzyme metabolism > iron-sulfur cluster assembly machinery > mitochondrial ISC system > assembly phase > adrenodoxin
Identifier: 7.11.2.1.5
Parent bin: Coenzyme metabolism > iron-sulfur cluster assembly machinery > mitochondrial ISC system > assembly phase
